Pathway: RNA polymerase - Vibrio coralliilyticus RE98
KEGG pathway vcy03020
Organism: Vibrio coralliilyticus RE98 (Prokaryotes > Bacteria > other Gammaproteobacteria > Vibrio)
Projected from a reference pathway through KEGG orthologs, so not all of it need apply to this organism.
Class: Genetic Information Processing > Transcription

Genes:
* IX92_14550: DNA-directed RNA polymerase subunit alpha [K03040; EC 2.7.7.6]
* rpoB (IX92_13965): DNA-directed RNA polymerase subunit beta [K03043; EC 2.7.7.6]
* IX92_13960: DNA-directed RNA polymerase subunit beta' [K03046; EC 2.7.7.6]
* rpoZ (IX92_15495): DNA-directed RNA polymerase subunit omega [K03060; EC 2.7.7.6]
